# Cell cycle organisation > cell cycle control > cyclin-dependent regulation > cyclin activities > cyclin (CYCJ)

Organism: Triticum turgidum
Source: MapMan bin assignment (PLAZA 5.0)

Genes assigned to this bin (2):
- TRITD4Av1G029800
- TRITD4Bv1G139800

Identifier: 13.1.1.1.6
Parent bin: Cell cycle organisation > cell cycle control > cyclin-dependent regulation > cyclin activities
